2060068.4 (emmamglass/ProbioticsAndWomensHealth): Alanine, aspartate and glutamate metabolism
Organism: Chimaeribacter coloradensis
24 reactions and 41 genes.
The model file names no subsystems; reactions are grouped by the subsystem or pathway that their identifiers have in BiGG, VMH, KEGG or MetaCyc, so a group may be only a fragment of its pathway.
Gene identifiers with a prefix, such as pprt:ET464_18210, appear to be sequence matches in KEGG and can belong to other species.

reaction | equation | compartment | EC | gene rule | PMID
rxn00278_c: L-Alanine:NAD+ oxidoreductase (deaminating) | H2O + NAD + L-Alanine <=> NADH + NH3 + Pyruvate + H+ | cytosol | 1.4.1.1 | pprt:ET464_18210 | -
rxn32557_c: Alanine--Glyoxylate Aminotransferase | L-Alanine + Glyoxalate <=> Pyruvate + Glycine | cytosol | 2.6.1.44 | ade:Adeh_2994 | -
rxn38029_c: ALT | 2-Oxoglutarate + L-Alanine <=> Pyruvate + L-Glutamate | cytosol | 2.6.1.2 | lhk:LHK_02491 or rah:Rahaq_1259 | -
rxn27867_c: Gaba Transaminase | GABA + 2-Oxoglutarate <=> 4-Oxobutanoate + L-Glutamate | cytosol | 2.6.1.19 | cmw:AFK63_19745 or erwi:GN242_08300 | -
rxn19827_c: L-Glutamate:NAD+ oxidoreductase (deaminating) | H2O + NAD + L-Glutamate <=> NADH + NH3 + 2-Oxoglutarate + H+ | cytosol | 1.4.1.2, 1.4.1.3, 1.4.1.4 | panp:PSNIH2_09650 | -
rxn27887_c: Glutamate Dehydrogenase 2 | H2O + NADP + L-Glutamate <=> NADPH + NH3 + 2-Oxoglutarate + H+ | cytosol | 1.4.1.3, 1.4.1.4 | panp:PSNIH2_09650 or rox:BV494_19180 or sply:Q5A_022640 | -
rxn31885_c: 2-Oxoglutaramate amidohydrolase | 2-Oxoglutaramate + H2O <=> NH3 + 2-Oxoglutarate | cytosol | 3.5.1.-, 3.5.1.111, 3.5.1.3 | lrs:PX52LOC_00275 or sfj:SAMEA4384070_0971 or hgn:E6W36_08880 | -
rxn30355_c: 2-oxoglutarate-glutamate aminotransferase | 2-Oxoglutarate + L-Aspartate <=> L-Glutamate + Oxaloacetate | cytosol | 2.6.1.1 | sers:SERRSCBI_08240 or dfn:CVE23_08015 | -
rxn32371_c: Glucosamine--Fructose-6-Phosphate Aminotransferase (Isomerizing) | L-Glutamine + D-fructose-6-phosphate <=> D-Glucosamine phosphate + L-Glutamate | cytosol | 2.6.1.16 | abas:ACPOL_1145 or smar:SM39_4469 | -
rxn19836_c: Glutamate-Ammonia Ligase | ATP + NH3 + L-Glutamate => ADP + Phosphate + L-Glutamine + H+ | cytosol | 6.3.1.2 | sof:NCTC11214_01676 | -
rxn30680_c: GLUN | H2O + L-Glutamine => NH3 + L-Glutamate | cytosol | 3.5.1.2, 3.5.1.38, 6.3.5.4 | smar:SM39_3630 or celz:E5225_11770 or sof:NCTC11214_00823 or fmi:F0R74_09270 or lfa:LFA_0593 or hht:F506_08165 or smar:SM39_0027 or haxi:HAALTHF_04080n or eame:GXP68_17645 | -
rxn27889_c: GOGAT | NADP + 2 L-Glutamate <=> NADPH + 2-Oxoglutarate + L-Glutamine + H+ | cytosol | 1.4.1.13 | rox:BV494_19180 or sply:Q5A_022640 | -
rxn38046_c: AS | H2O + ATP + L-Aspartate + L-Glutamine => PPi + AMP + L-Glutamate + 2 H+ + L-Asparagine | cytosol | 6.3.5.4 | smac:SMDB11_0467 | -
rxn33563_c: (S)-1-Pyrroline-5-Carboxylate:Nadp+ Oxidoreductase | 2 H2O + NADP + 1-Pyrroline-5-carboxylate <=> NADPH + L-Glutamate + H+ | cytosol | 1.5.1.12 | smac:SMDB11_2179 | -
rxn32901_c: 1-Pyrroline-5-Carboxylate Dehydrogenase | 2 H2O + NAD + 1-Pyrroline-5-carboxylate <=> NADH + L-Glutamate + H+ | cytosol | 1.5.1.12 | smac:SMDB11_2179 | -
rxn30618_c: ASNN | L-Asparagine + H2O => NH3 + L-Aspartate | cytosol | 3.5.1.1, 3.5.1.38 | eame:GXP68_09860 or slau:SLA_1544 or hht:F506_08165 | -
rxn32053_c: L-ASPARTATE-OXIDASE-RXN | H2O + O2 + L-Aspartate => Oxaloacetate + NH3 + H2O2 | cytosol | 1.4.3.16, 1.4.3.2 | sers:SERRSCBI_18390 | -
rxn24177_c: 2-Oxosuccinamate amidohydrolase | 2-Oxosuccinamate + H2O <=> NH3 + Oxaloacetate | cytosol | 3.5.1.-, 3.5.1.3 | lrs:PX52LOC_00275 or sfj:SAMEA4384070_0971 or hgn:E6W36_08880 | -
rxn00347_c: L-Aspartate ammonia-lyase | L-Aspartate <=> NH3 + Fumarate | cytosol | 3.5.1.38, 4.3.1.1 | eame:GXP68_19605 | -
rxn27716_c: 2-(Nomega-L-arginino)succinate arginine-lyase (fumarate-forming) | L-Argininosuccinate <=> L-Arginine + Fumarate | cytosol | 4.3.2.1 | smaf:D781_4443 | -
rxn00348_c: Aspartate Racemase | L-Aspartate <=> D-Aspartate | cytosol | 5.1.1.13 | raq:Rahaq2_1206 | -
rxn27717_c: ARGSS | ATP + L-Aspartate + Citrulline => PPi + AMP + 2 H+ + L-Argininosuccinate | cytosol | 6.3.4.5 | eame:GXP68_20570 or sera:Ser39006_019295 | -
rxn32195_c: Succinate-Semialdehyde Dehydrogenase (Nad(P)+) | H2O + NADP + 4-Oxobutanoate <=> NADPH + Succinate + 2 H+ | cytosol | 1.2.1.16, 1.2.1.79 | izh:FEM41_03935 or eame:GXP68_18700 or abz:ABZJ_03666 or esh:C1N69_11170 or rox:BV494_10320 | -
rxn31894_c: Succinate-semialdehyde dehydrogenase | H2O + NAD + 4-Oxobutanoate <=> NADH + Succinate + 2 H+ | cytosol | 1.2.1.16, 1.2.1.24 | izh:FEM41_03935 or eame:GXP68_18700 or abz:ABZJ_03666 or esh:C1N69_11170 or rox:BV494_10320 | -

Genes: sers:SERRSCBI_18390, cmw:AFK63_19745, erwi:GN242_08300, panp:PSNIH2_09650, rox:BV494_19180, sply:Q5A_022640, izh:FEM41_03935, eame:GXP68_18700, abz:ABZJ_03666, esh:C1N69_11170, rox:BV494_10320, eame:GXP68_19605, raq:Rahaq2_1206, smar:SM39_3630, celz:E5225_11770, sof:NCTC11214_00823, fmi:F0R74_09270, lfa:LFA_0593, hht:F506_08165, smar:SM39_0027, haxi:HAALTHF_04080n, eame:GXP68_17645, abas:ACPOL_1145, smar:SM39_4469, pprt:ET464_18210, lrs:PX52LOC_00275, sfj:SAMEA4384070_0971, hgn:E6W36_08880, sof:NCTC11214_01676, smaf:D781_4443, eame:GXP68_20570, sera:Ser39006_019295, ade:Adeh_2994, sers:SERRSCBI_08240, dfn:CVE23_08015, eame:GXP68_09860, slau:SLA_1544, lhk:LHK_02491, rah:Rahaq_1259, smac:SMDB11_0467, smac:SMDB11_2179